# Chromatin organisation > post-translational histone modification > histone lysine methylation > class-I histone methyltransferase activities > PRC2 histone methylation complex > associated protein factors > histone H3 methylation reader (PWO)

Organism: Avicennia marina
Source: MapMan bin assignment (PLAZA 5.0)

Genes assigned to this bin (5):
MSTRG.11007 MSTRG.22608 MSTRG.26935 MSTRG.8580 MSTRG.9493

Identifier: 12.3.3.2.1.2.6
Parent bin: Chromatin organisation > post-translational histone modification > histone lysine methylation > class-I histone methyltransferase activities > PRC2 histone methylation complex > associated protein factors
